Organism: Mus musculus

Inferred computationally, by protein orthology, from the curated human pathway; names of forms and residue numbers follow that pathway's proteins.

Steps in order:

Step 1: Binding of SHC1 to insulin receptor
Equation: Insulin:p-6Y-Insulin receptor [plasma membrane] + SHC1 [cytosol] → Insulin:p-6Y-Insulin receptor:SHC1 [plasma membrane]
Inhibitors (-): GRB10:INSR [plasma membrane]
Where:
  Insulin:p-6Y-Insulin receptor = complex of Insulin, p-6Y-insulin receptor
  Insulin = complex of Homologues of 2xHC-INS(25-54), Homologues of 4xHC-INS(90-110)
  Homologues of 2xHC-INS(25-54) = any of 2xHC-INS(25-54) (Ins1), 2xHC-INS(25-54) (Ins2)
  2xHC-INS(25-54) (Ins1): with L-cystine (cross-link) at 31, L-cystine (cross-link) at 43
  2xHC-INS(25-54) (Ins2): with L-cystine (cross-link) at 31, L-cystine (cross-link) at 43
  Homologues of 4xHC-INS(90-110) = any of 4xHC-INS(90-110) (Ins1), 4xHC-INS(90-110) (Ins2)
  4xHC-INS(90-110) (Ins1): with L-cystine (cross-link) at 95, L-cystine (cross-link) at 109, L-cystine (cross-link) at 96
  4xHC-INS(90-110) (Ins2): with L-cystine (cross-link) at 95, L-cystine (cross-link) at 109, L-cystine (cross-link) at 96
  p-6Y-insulin receptor = complex of 2 p-6Y-INSR(763-1382) (Insr), 2 INSR(28-758) (Insr)
  p-6Y-INSR(763-1382) (Insr): with O4'-phospho-L-tyrosine at 999, O4'-phospho-L-tyrosine at 1185, O4'-phospho-L-tyrosine at 1189, O4'-phospho-L-tyrosine at 1190, O4'-phospho-L-tyrosine at 1355, O4'-phospho-L-tyrosine at 1361
  Insulin:p-6Y-Insulin receptor:SHC1 = complex of Insulin:p-6Y-Insulin receptor, SHC1
  GRB10:INSR = complex of GRB10, Insulin:p-6Y-Insulin receptor
Evidence (PubMed): 8702728, 10218944
Follows, from another pathway: Autophosphorylation of insulin receptor
Next: step 2

Step 2: Phosphorylation of SHC1
Equation: ATP [cytosol] + Insulin:p-6Y-Insulin receptor:SHC1 [plasma membrane] → ADP [cytosol] + Insulin:p-6Y-Insulin receptor:p-Y427-SHC1 [plasma membrane]
Enzyme or catalyst: Insulin:p-6Y-Insulin receptor:SHC1 [plasma membrane], transmembrane receptor protein tyrosine kinase activity (EC 2.7.10.1)
Where:
  Insulin:p-6Y-Insulin receptor:p-Y427-SHC1 = complex of phospho-Shc1(1-583) {O4'-phospho-L-tyrosine at 427}, Insulin:p-6Y-Insulin receptor
Evidence (PubMed): 8702728, 11075717
Next: step 3

Step 3: Dissociation of p-Y427-SHC1 from insulin receptor
Equation: Insulin:p-6Y-Insulin receptor:p-Y427-SHC1 [plasma membrane] → phospho-Shc1(1-583) {O4'-phospho-L-tyrosine at 427} [cytosol] + Insulin:p-6Y-Insulin receptor [plasma membrane]
Evidence (PubMed): 8702728, 21884975
Next: step 5

Step 4: GRB2-1 binds SOS1
Equation: SOS1 + GRB2-1 → GRB2-1:SOS1
Takes place in: cytosol
Where:
  GRB2-1:SOS1 = complex of SOS1, GRB2-1
Evidence (PubMed): 8479541
Next: step 5
Leads on, in another pathway, to: GRB2:SOS1 complex binds to EGF:EGFR complex; GRB2-1:SOS1 binds p-Y-SHC; GRB2-1:SOS1 binds p-IRS1,p-IRS2; Phosphorylated SHC recruits GRB2:SOS1; GRB2:SOS1 binds to phosphorylated SHC1 in complex with EGFR; GRB2-1:SOS1 binds p-3Y-SHC1

Step 5: GRB2-1:SOS1 binds p-Y427-SHC1
Equation: phospho-Shc1(1-583) {O4'-phospho-L-tyrosine at 427} + GRB2-1:SOS1 → GRB2-1:SOS1:p-Y427-SHC1
Takes place in: cytosol
Where:
  GRB2-1:SOS1:p-Y427-SHC1 = complex of phospho-Shc1(1-583) {O4'-phospho-L-tyrosine at 427}, GRB2-1:SOS1
Evidence (PubMed): 8810325
Leads on, in another pathway, to: MAPK3,(MAPK1) phosphorylates GRB2-1:SOS1:p-Y427-SHC1; RAS GEFs promote RAS nucleotide exchange

Members (sub-pathways included) (52): Akt2, Fgf1, Fgf10, Fgf15, Fgf16, Fgf17, Fgf18, Fgf2, Fgf20, Fgf22, Fgf23, Fgf3, Fgf4, Fgf5, Fgf6, Fgf7, Fgf8, Fgf9, Fgfr1, Fgfr2, Fgfr3, Fgfr4, Flt3, Flt3l, Frs2, Gab1, Gab2, Grb10, Grb2, Ins1, Ins2, Insr, Irs1, Irs2, Kl, Klb, Mapk1, Mapk3, Pde3b, Pdpk1, Pik3c3, Pik3ca, Pik3cb, Pik3r1, Pik3r2, Pik3r4, Ptpn11, Shc1, Sos1, Them4, Tlr9, Trib3

Name of the pathway: Insulin receptor signalling cascade
Reactome R-MMU-74751

Part of: Signaling by Insulin receptor
Child pathways:
- IRS-mediated signalling
- Signal attenuation
- IRS activation

Evidence (PubMed): 9677303, 11282018